Organism: Mycobacterium pseudokansasii. Proteins placed by automatic annotation (unreviewed entries).

Sub-pathway: D-glyceraldehyde 3-phosphate and acetaldehyde from 2-deoxy-alpha-D-ribose 1-phosphate
Step 2 of 2: deoxyribose-phosphate aldolase (EC 4.1.2.4). Genes: deoC (LAUMK142_00674, A0A498QN19)
  2-deoxy-D-ribose 5-phosphate = D-glyceraldehyde 3-phosphate + acetaldehyde [RHEA:12821]

Pathway: 2-deoxy-D-ribose 1-phosphate degradation (carbohydrate degradation) in Mycobacterium pseudokansasii.
